(S)-allantoin degradation in Paenibacillus borealis

Class: Nitrogen metabolism. Proteins placed by automatic annotation (unreviewed entries).

Sub-pathway: allantoate from (S)-allantoin
Step 1 of 1: allantoinase (EC 3.5.2.5). Genes: allB (PBOR_08010, A0A089MK52)
  (S)-allantoin + H2O = allantoate + H(+) [RHEA:17029]
